IMP biosynthesis via de novo pathway in Brachyspira hyodysenteriae WA1

Class: Purine metabolism. Proteins placed by automatic annotation (unreviewed entries).

Sub-pathway: N(1)-(5-phospho-D-ribosyl)glycinamide from 5-phospho-alpha-D-ribose 1-diphosphate
Step 1 of 2: amidophosphoribosyltransferase (EC 2.4.2.14). Genes: purF (BHWA1_01148, A0A3B6VGS8)
  5-phospho-beta-D-ribosylamine + L-glutamate + diphosphate = 5-phospho-alpha-D-ribose 1-diphosphate + L-glutamine + H2O [RHEA:14905]
Step 2 of 2: phosphoribosylamine--glycine ligase (EC 6.3.4.13). Genes: purD (BHWA1_01297, A0A3B6VII1)
  5-phospho-beta-D-ribosylamine + glycine + ATP = N(1)-(5-phospho-beta-D-ribosyl)glycinamide + ADP + phosphate + H(+) [RHEA:17453]

Sub-pathway: N(2)-formyl-N(1)-(5-phospho-D-ribosyl)glycinamide from N(1)-(5-phospho-D-ribosyl)glycinamide (10-formyl THF route)
Step 1 of 1: phosphoribosylglycinamide formyltransferase 1 (EC 2.1.2.2). Genes: purN (BHWA1_01444, A0A3B6VIX5)
  N(1)-(5-phospho-beta-D-ribosyl)glycinamide + (6R)-10-formyltetrahydrofolate = N(2)-formyl-N(1)-(5-phospho-beta-D-ribosyl)glycinamide + (6S)-5,6,7,8-tetrahydrofolate + H(+) [RHEA:15053]

Sub-pathway: 5-amino-1-(5-phospho-D-ribosyl)imidazole from N(2)-formyl-N(1)-(5-phospho-D-ribosyl)glycinamide
Step 2 of 2: phosphoribosylformylglycinamidine cyclo-ligase (EC 6.3.3.1). Genes: purM (BHWA1_01445, A0A3B6VBH5)
  2-formamido-N(1)-(5-O-phospho-beta-D-ribosyl)acetamidine + ATP = 5-amino-1-(5-phospho-beta-D-ribosyl)imidazole + ADP + phosphate + H(+) [RHEA:23032]

Sub-pathway: 5-amino-1-(5-phospho-D-ribosyl)imidazole-4-carboxylate from 5-amino-1-(5-phospho-D-ribosyl)imidazole (N5-CAIR route)
Step 2 of 2: 5-(carboxyamino)imidazole ribonucleotide mutase (EC 5.4.99.18). Genes: purE (BHWA1_01151, A0A3B6VDN4)
  5-carboxyamino-1-(5-phospho-D-ribosyl)imidazole + H(+) = 5-amino-1-(5-phospho-D-ribosyl)imidazole-4-carboxylate [RHEA:13193]

Sub-pathway: 5-amino-1-(5-phospho-D-ribosyl)imidazole-4-carboxamide from 5-amino-1-(5-phospho-D-ribosyl)imidazole-4-carboxylate
Step 1 of 2: phosphoribosylaminoimidazolesuccinocarboxamide synthase (EC 6.3.2.6). Genes: purC (BHWA1_01150, A0A3B6VAB0)
  5-amino-1-(5-phospho-D-ribosyl)imidazole-4-carboxylate + L-aspartate + ATP = (2S)-2-[5-amino-1-(5-phospho-beta-D-ribosyl)imidazole-4-carboxamido]succinate + ADP + phosphate + 2 H(+) [RHEA:22628]
Step 2 of 2: adenylosuccinate lyase (EC 4.3.2.2). Genes: purB (BHWA1_00426, A0A3B6V8C2)
  N(6)-(1,2-dicarboxyethyl)-AMP = fumarate + AMP [RHEA:16853]
  (2S)-2-[5-amino-1-(5-phospho-beta-D-ribosyl)imidazole-4-carboxamido]succinate = 5-amino-1-(5-phospho-beta-D-ribosyl)imidazole-4-carboxamide + fumarate [RHEA:23920]
